Pathway: alpha-Linolenic acid metabolism - Chelonus insularis
KEGG pathway cins00592
Organism: Chelonus insularis (Eukaryotes > Animals > Insects > Hymenoptera)
Derived from the reference map by orthology, which does not show that the pathway is active here.
Class: Metabolism > Lipid metabolism

## Reactions
  OPC8-CoA => trans-2-Enoyl-OPC8-CoA. OPC8-CoA + FAD <=> trans-2-Enoyl-OPC8-CoA + FADH2 (R07888, EC 1.3.3.6). Catalysed by acyl-CoA oxidase: 118065880, 118066248, Acox3 (118071254).
  OPC6-CoA => trans-2-Enoyl-OPC6-CoA. OPC6-CoA + FAD <=> trans-2-Enoyl-OPC6-CoA + FADH2 (R07892, EC 1.3.3.6). Catalysed by acyl-CoA oxidase: 118065880, 118066248, Acox3.
  OPC4-CoA => trans-2-Enoyl-OPC4-CoA. OPC4-CoA + FAD <=> trans-2-Enoyl-OPC4-CoA + FADH2 (R07896, EC 1.3.3.6). Catalysed by acyl-CoA oxidase: 118065880, 118066248, Acox3.
  Phosphatidylcholine => (9Z,12Z,15Z)-Octadecatrienoic acid. Phosphatidylcholine + H2O <=> 1-Acyl-sn-glycero-3-phosphocholine + (9Z,12Z,15Z)-Octadecatrienoic acid (R07859, EC 3.1.1.4). Catalysed by secretory phospholipase A2: 118064275, GXIVsPLA2 (118073656); calcium-independent phospholipase A2: iPLA2-VIA (118066845).
